Organism: Natrinema versiforme JCM 10478. Proteins placed by automatic annotation (unreviewed entries).

Sub-pathway: (S)-allantoin from urate
Step 1 of 3: factor independent urate hydroxylase (EC 1.7.3.3). Genes: C489_19616 (L9XP22)
  urate + O2 + H2O = 5-hydroxyisourate + H2O2 [RHEA:21368]
Step 3 of 3: 2-oxo-4-hydroxy-4-carboxy-5-ureidoimidazoline decarboxylase (EC 4.1.1.97). Genes: C489_19621 (L9XRP8)
  5-hydroxy-2-oxo-4-ureido-2,5-dihydro-1H-imidazole-5-carboxylate + H(+) = (S)-allantoin + CO2 [RHEA:26301]

Pathway: urate degradation (purine metabolism) in Natrinema versiforme JCM 10478.
